UDP-alpha-D-glucuronate biosynthesis in Allotamlana fucoidanivorans

Class: Nucleotide-sugar biosynthesis. Proteins placed by automatic annotation (unreviewed entries).

Sub-pathway: UDP-alpha-D-glucuronate from UDP-alpha-D-glucose
Step 1 of 1: UDP-glucose 6-dehydrogenase (EC 1.1.1.22). Genes: FGF67_00520 (A0A5C4SRN8)
  UDP-alpha-D-glucose + 2 NAD(+) + H2O = UDP-alpha-D-glucuronate + 2 NADH + 3 H(+) [RHEA:23596]
